Polypeptide chain elongation in Sciurus vulgaris

Class: Protein biosynthesis. Proteins placed by automatic annotation (unreviewed entries).

Member: protein-synthesizing GTPase (EC 3.6.5.3). Genes: GFM1 (A0A8D2D5E1)
  GTP + H2O = GDP + phosphate + H(+) [RHEA:19669]
